# DNA replication - Streptococcus iners
KEGG pathway sins03030
Organism: Streptococcus iners (Prokaryotes > Bacteria > Bacilli > Streptococcus)
Projected from a reference pathway through KEGG orthologs, so not all of it need apply to this organism.
Only part of this genome's gene assignments is listed here.
Class: Genetic Information Processing > Replication and repair

A complex network of interacting proteins and enzymes is required for DNA replication. Generally, DNA replication follows a multistep enzymatic pathway. At the DNA replication fork, a DNA helicase (DnaB or MCM complex) precedes the DNA synthetic machinery and unwinds the duplex parental DNA in cooperation with the SSB or RPA. On the leading strand, replication occurs continuously in a 5 to 3 direction, whereas on the lagging strand, DNA replication occurs discontinuously by synthesis and joining of short Okazaki fragments. In prokaryotes, the leading strand replication apparatus consists of a DNA polymerase (pol III core), a sliding clamp (beta), and a clamp loader (gamma delta complex). The DNA primase (DnaG) is needed to form RNA primers. Normally, during replication of the lagging-strand DNA template, an RNA primer is removed either by an RNase H or by the 5 to 3 exonuclease activity of DNA pol I, and the DNA ligase joins the Okazaki fragments. In eukaryotes, three DNA polymerases (alpha, delta, and epsilon) have been identified. DNA primase forms a permanent complex with DNA polymerase alpha. PCNA and RFC function as a clamp and a clamp loader. FEN 1 and RNase H1 remove the RNA from the Okazaki fragments and DNA ligase I joins the DNA.

## Genes
* ligA (PW252_07670): DNA ligase (NAD+) [K01972; EC 6.5.1.2]
* dnaG (PW252_07150): DNA primase [K02316; EC 2.7.7.101]
* polA (PW252_03855): DNA polymerase I [K02335; EC 2.7.7.7]
* dnaN (PW252_00010): DNA polymerase III subunit beta [K02338; EC 2.7.7.7]
* holA (PW252_08175): DNA polymerase III subunit delta [K02340; EC 2.7.7.7]
* dnaX (PW252_03245): DNA polymerase III subunit gamma/tau [K02343; EC 2.7.7.7]
